8128 (GEMsforTrophicLevels): Transport reactions (part 11 of 19)
Organism: Oreochromis niloticus
3917 reactions and 719 genes.

2070. HMR_8753
   methanol [cytosol] <-> methanol [lysosome]

2071. HMR_8765
   galactose [lysosome] -> galactose [cytosol]

2072. HMR_4858
   galactose [cytosol] <-> galactose [extracellular]
   Genes: slc2a2 or slc2a10 or slc2a11l or slc2a3b or slc2a8 or slc2a1b or LOC100706315 or slc2a9l1 or LOC100693662 or slc2a1c
   Evidence: PMID 11780753, 11882499, 12750891, 16669350, 1701966, 3399500

2073. HMR_8876
   galactose [extracellular] + Na+ [extracellular] -> galactose [cytosol] + Na+ [cytosol]
   Genes: slc5a9

2074. D-Galactose Transport via Proton Symport, EC 2.4.1.92
   galactose [extracellular] + 2 H+ [extracellular] <-> galactose [cytosol] + 2 H+ [cytosol]
   Genes: ENSONIG00000003632
   Evidence: PMID 11024018, 11034615, 12748858, 2490366, 8063771

2075. HMR_8877
   galactose [extracellular] + 2 Na+ [extracellular] -> galactose [cytosol] + 2 Na+ [cytosol]
   Genes: ENSONIG00000003632

2076. Transport of D-Galactose from Extracellular Space to Cytosol of Mucosal Cells in Small Intestine
   ATP [cytosol] + galactose [extracellular] + H2O [cytosol] + 2 Na+ [extracellular] -> ADP [cytosol] + galactose [cytosol] + H+ [cytosol] + 2 Na+ [cytosol] + Pi [cytosol]
   Genes: ENSONIG00000003632
   Evidence: PMID 20522896, 14642859

2077. HMR_8858
   UDP [cytosol] <-> UDP [lysosome]

2078. HMR_8875
   6-deoxy-L-galactose [lysosome] -> 6-deoxy-L-galactose [cytosol]

2079. HMR_8885
   glucose [lysosome] -> glucose [cytosol]

2080. HMR_5029
   glucose [cytosol] <-> glucose [extracellular]
   Genes: slc2a12 or slc2a2 or slc2a10 or slc2a11l or LOC100712292 or slc2a3b or slc2a15a or slc2a11b or slc2a8 or slc2a1b or slc2a6 or slc5a2 or LOC100706315 or slc2a15b or LOC100699345 or slc2a9l1 or slc2a9l2 or LOC100693662 or ENSONIG00000027420 or slc2a1c
   Evidence: PMID 11780753, 11780754, 11882499, 16314530, 16669350, 9770484

2081. HMR_5450
   glucose [extracellular] + Na+ [extracellular] -> glucose [cytosol] + Na+ [cytosol]
   Genes: slc5a10 or slc5a9 or slc5a2 or slc5a11
   Evidence: PMID 12748858

2082. HMR_7675
   glucose [cytosol] <-> glucose [Golgi apparatus]
   Genes: slc2a1b or LOC100706315

2083. HMR_5027
   glucose [cytosol] <-> glucose [endoplasmic reticulum]
   Genes: slc2a1b or LOC100706315
   Evidence: PMID 11780753, 11780754, 11882499, 16314530, 16669350, 9770484

2084. Glucose Transport via Membrane Vesicle, EC 3.2.1.31
   glucose [endoplasmic reticulum] -> glucose [extracellular]
   Evidence: PMID 11882499

2085. HMR_8884
   glucose [extracellular] + 2 Na+ [extracellular] -> glucose [cytosol] + 2 Na+ [cytosol]
   Genes: ENSONIG00000003632

2086. Transport of D-Glucose  via Proton Symport, EC 3.2.1.50
   glucose [extracellular] + 2 H+ [extracellular] <-> glucose [cytosol] + 2 H+ [cytosol]
   Genes: ENSONIG00000003632
   Evidence: PMID 11024018, 11034615, 12748858, 2490366, 8063771

2087. Transport of D-Glucose from Extracellular Space to Cytosol of Mucosal Cells in Small Intestine
   ATP [cytosol] + glucose [extracellular] + H2O [cytosol] + 2 Na+ [extracellular] -> ADP [cytosol] + glucose [cytosol] + H+ [cytosol] + 2 Na+ [cytosol] + Pi [cytosol]
   Genes: ENSONIG00000003632
   Evidence: PMID 20522896, 14642859

2088. HMR_8908
   H+ [cytosol] + L-iduronic acid [cytosol] <-> H+ [lysosome] + L-iduronic acid [lysosome]
   Genes: slc17a5 or LOC100707951

2089. HMR_9672
   fatty acid pool [lysosome] -> fatty acid pool [cytosol]

2090. HMR_8720
   fatty acid pool [cytosol] -> fatty acid pool [extracellular]

2091. fatty acid pool transport (Cytosol to Peroxisome)
   fatty acid pool [cytosol] <-> fatty acid pool [peroxisome]

2092. HMR_0612
   CDP-diacylglycerol-LD-PI pool [lysosome] -> CDP-diacylglycerol-LD-PI pool [endoplasmic reticulum]

2093. HMR_5248
   TAG-LD pool [lysosome] -> TAG-LD pool [endoplasmic reticulum]
   Evidence: PMID 10856719

2094. HMR_0664
   TAG-LD pool [cytosol] <-> TAG-LD pool [endoplasmic reticulum]
   Genes: dagla or daglb
   Evidence: PMID 10856719

2095. HMR_5250
   PI pool [lysosome] -> PI pool [endoplasmic reticulum]

2096. HMR 0467
   PI pool [cytosol] <-> PI pool [endoplasmic reticulum]

2097. HMR_5251
   PC-LD pool [lysosome] -> PC-LD pool [endoplasmic reticulum]

2098. HMR_0461
   PC-LD pool [cytosol] <-> PC-LD pool [endoplasmic reticulum]
   Genes: pctp

2099. HMR_5252
   PE-LD pool [lysosome] -> PE-LD pool [endoplasmic reticulum]

2100. HMR_0464
   PE-LD pool [cytosol] <-> PE-LD pool [endoplasmic reticulum]

2101. Transport of Lysophosphatidylethanolamine
   2 PE-LD pool [cytosol] <-> 2 PE-LD pool [endoplasmic reticulum]
   Genes: LOC100709431
   Evidence: PMID 9555061, 9054409, 9082452

2102. HMR_5253
   PS-LD pool [lysosome] -> PS-LD pool [endoplasmic reticulum]

2103. HMR_0466
   PS-LD pool [cytosol] <-> PS-LD pool [endoplasmic reticulum]

2104. HMR_5255
   2-lysolecithin pool [lysosome] -> 2-lysolecithin pool [endoplasmic reticulum]

2105. HMR_0462
   2-lysolecithin pool [cytosol] <-> 2-lysolecithin pool [endoplasmic reticulum]

2106. HMR_9738
   (10Z)-heptadecenoic acid [lysosome] -> (10Z)-heptadecenoic acid [cytosol]

2107. HMR_9739
   (11Z,14Z)-eicosadienoic acid [lysosome] -> (11Z,14Z)-eicosadienoic acid [cytosol]

2108. HMR_9740
   (11Z,14Z,17Z)-eicosatrienoic acid [lysosome] -> (11Z,14Z,17Z)-eicosatrienoic acid [cytosol]

2109. HMR_9741
   (13Z)-eicosenoic acid [lysosome] -> (13Z)-eicosenoic acid [cytosol]

2110. HMR_9742
   (13Z)-octadecenoic acid [lysosome] -> (13Z)-octadecenoic acid [cytosol]

2111. HMR_9743
   (13Z,16Z)-docosadienoic acid [lysosome] -> (13Z,16Z)-docosadienoic acid [cytosol]

2112. HMR_9744
   (4Z,7Z,10Z,13Z,16Z)-DPA [lysosome] -> (4Z,7Z,10Z,13Z,16Z)-DPA [cytosol]

2113. HMR_9745
   (6Z,9Z)-octadecadienoic acid [lysosome] -> (6Z,9Z)-octadecadienoic acid [cytosol]

2114. HMR_9746
   (6Z,9Z,12Z,15Z,18Z)-TPA [lysosome] -> (6Z,9Z,12Z,15Z,18Z)-TPA [cytosol]

2115. HMR_9747
   (6Z,9Z,12Z,15Z,18Z,21Z)-THA [lysosome] -> (6Z,9Z,12Z,15Z,18Z,21Z)-THA [cytosol]

2116. HMR_9748
   (7Z)-octadecenoic acid [lysosome] -> (7Z)-octadecenoic acid [cytosol]

2117. HMR_9749
   (7Z)-tetradecenoic acid [lysosome] -> (7Z)-tetradecenoic acid [cytosol]

2118. HMR_9750
   (9E)-tetradecenoic acid [lysosome] -> (9E)-tetradecenoic acid [cytosol]

2119. HMR_9751
   (9Z,12Z,15Z,18Z)-TTA [lysosome] -> (9Z,12Z,15Z,18Z)-TTA [cytosol]

2120. HMR_9752
   (9Z,12Z,15Z,18Z,21Z)-TPA [lysosome] -> (9Z,12Z,15Z,18Z,21Z)-TPA [cytosol]

2121. HMR_9753
   10,13,16,19-docosatetraenoic acid [lysosome] -> 10,13,16,19-docosatetraenoic acid [cytosol]

2122. HMR_9754
   10,13,16-docosatriynoic acid [lysosome] -> 10,13,16-docosatriynoic acid [cytosol]

2123. HMR_9755
   12,15,18,21-tetracosatetraenoic acid [lysosome] -> 12,15,18,21-tetracosatetraenoic acid [cytosol]

2124. HMR_9756
   13,16,19-docosatrienoic acid [lysosome] -> 13,16,19-docosatrienoic acid [cytosol]

2125. HMR_9757
   7-palmitoleic acid [lysosome] -> 7-palmitoleic acid [cytosol]

2126. HMR_9758
   8,11-eicosadienoic acid [lysosome] -> 8,11-eicosadienoic acid [cytosol]

2127. HMR_9759
   9-eicosenoic acid [lysosome] -> 9-eicosenoic acid [cytosol]

2128. HMR_9760
   9-heptadecylenic acid [lysosome] -> 9-heptadecylenic acid [cytosol]

2129. HMR_9761
   adrenic acid [lysosome] -> adrenic acid [cytosol]

2130. HMR_9762
   arachidonate [lysosome] -> arachidonate [cytosol]

2131. HMR_9763
   behenic acid [lysosome] -> behenic acid [cytosol]

2132. HMR_9764
   cerotic acid [lysosome] -> cerotic acid [cytosol]

2133. HMR_9765
   cis-cetoleic acid [lysosome] -> cis-cetoleic acid [cytosol]

2134. HMR_9766
   cis-erucic acid [lysosome] -> cis-erucic acid [cytosol]

2135. HMR_9767
   cis-gondoic acid [lysosome] -> cis-gondoic acid [cytosol]

2136. HMR_9768
   cis-vaccenic acid [lysosome] -> cis-vaccenic acid [cytosol]

2137. HMR_9769
   DHA [lysosome] -> DHA [cytosol]

2138. HMR_9770
   dihomo-gamma-linolenate [lysosome] -> dihomo-gamma-linolenate [cytosol]

2139. HMR_9771
   DPA [lysosome] -> DPA [cytosol]

2140. HMR_9772
   eicosanoate [lysosome] -> eicosanoate [cytosol]

2141. HMR_9773
   elaidate [lysosome] -> elaidate [cytosol]

2142. HMR_9774
   EPA [lysosome] -> EPA [cytosol]

2143. HMR_9775
   gamma-linolenate [lysosome] -> gamma-linolenate [cytosol]

2144. HMR_9776
   henicosanoic acid [lysosome] -> henicosanoic acid [cytosol]

2145. HMR_9777
   lauric acid [lysosome] -> lauric acid [cytosol]

2146. HMR_9778
   lignocerate [lysosome] -> lignocerate [cytosol]

2147. HMR_9779
   linoleate [lysosome] -> linoleate [cytosol]

2148. HMR_9780
   linolenate [lysosome] -> linolenate [cytosol]

2149. HMR_9781
   margaric acid [lysosome] -> margaric acid [cytosol]

2150. HMR_9782
   mead acid [lysosome] -> mead acid [cytosol]

2151. HMR_9783
   myristic acid [lysosome] -> myristic acid [cytosol]

2152. HMR_9784
   nervonic acid [lysosome] -> nervonic acid [cytosol]

2153. HMR_0339
   ATP [cytosol] + H2O [cytosol] + nervonic acid [cytosol] -> ADP [cytosol] + H+ [cytosol] + nervonic acid [extracellular] + Pi [cytosol]
   Genes: abca1b or LOC100694252

2154. HMR_0336
   nervonic acid [extracellular] -> nervonic acid [cytosol]
   Genes: cd36 or fabp7a or slc27a1a or fabp4a or fabp4b or slc27a4 or LOC100710255 or fabp6 or slc27a6 or rbp5 or LOC100706504 or LOC100709431 or fabp10a or LOC100711849 or fabp2 or LOC100709185 or ENSONIG00000039952 or fabp3 or LOC100704475

2155. HMR_8947, EC 6.2.1.-
   Na+ [extracellular] + nervonic acid [extracellular] -> Na+ [cytosol] + nervonic acid [cytosol]
   Genes: slc27a1a or slc27a4 or slc27a6 or LOC100711849

2156. Transport of 15-Tetracosenoate, Diffusion
   ATP [cytosol] + H2O [cytosol] + nervonic acid [extracellular] -> ADP [cytosol] + H+ [cytosol] + nervonic acid [cytosol] + Pi [cytosol]
   Genes: slc27a1a or slc27a4 or slc27a6 or LOC100711849 or LOC109201153
   Evidence: PMID 16868315, 17901542, 17495600

2157. HMR_9785
   nonadecylic acid [lysosome] -> nonadecylic acid [cytosol]

2158. HMR 0281
   ATP [cytosol] + H2O [cytosol] + nonadecylic acid [cytosol] -> ADP [cytosol] + H+ [cytosol] + nonadecylic acid [extracellular] + Pi [cytosol]
   Genes: abca1b or LOC100694252

2159. HMR 0278
   nonadecylic acid [extracellular] -> nonadecylic acid [cytosol]
   Genes: cd36 or fabp7a or slc27a1a or fabp4a or fabp4b or slc27a4 or LOC100710255 or fabp6 or slc27a6 or rbp5 or LOC100706504 or LOC100709431 or fabp10a or LOC100711849 or fabp2 or LOC100709185 or ENSONIG00000039952 or fabp3 or LOC100704475

2160. HMR_9786
   oleate [lysosome] -> oleate [cytosol]

2161. HMR_0265
   ATP [cytosol] + H2O [cytosol] + oleate [cytosol] -> ADP [cytosol] + H+ [cytosol] + oleate [extracellular] + Pi [cytosol]
   Genes: abca1b or LOC100694252
   Evidence: PMID 16858612

2162. HMR_0262
   oleate [extracellular] -> oleate [cytosol]
   Genes: cd36 or fabp7a or slc27a1a or fabp4a or fabp4b or slc27a4 or LOC100710255 or fabp6 or slc27a6 or rbp5 or LOC100706504 or LOC100709431 or fabp10a or LOC100711849 or fabp2 or LOC100709185 or ENSONIG00000039952 or fabp3 or LOC100704475
   Evidence: PMID 12883891, 12856180, 11023036, 1554704, 18021224, 4553030, 793184, 8725559, 8781017, 12739169

2163. HMR_8940, EC 6.2.1.-
   Na+ [extracellular] + oleate [extracellular] -> Na+ [cytosol] + oleate [cytosol]
   Genes: slc27a1a or slc27a4 or slc27a6 or LOC100711849

2164. Uptake of Octadecenoate
   ATP [cytosol] + CoA [cytosol] + oleate [extracellular] -> AMP [cytosol] + oleoyl-CoA [cytosol] + PPi [cytosol]
   Genes: slc27a4
   Evidence: PMID 10518211, 20086080, 12856180

2165. Fatty Acid Intracellular Transport
   oleoyl-CoA [cytosol] <-> oleoyl-CoA [peroxisome]

2166. Postulated Transport Reaction, EC 2.3.1.86
   oleoyl-CoA [cytosol] <-> oleoyl-CoA [mitochondria]

2167. HMR_9787
   omega-3-arachidonic acid [lysosome] -> omega-3-arachidonic acid [cytosol]

2168. HMR 0359
   ATP [cytosol] + H2O [cytosol] + omega-3-arachidonic acid [cytosol] -> ADP [cytosol] + H+ [cytosol] + omega-3-arachidonic acid [extracellular] + Pi [cytosol]
   Genes: abca1b or LOC100694252

2169. HMR_0356
   omega-3-arachidonic acid [extracellular] -> omega-3-arachidonic acid [cytosol]
   Genes: cd36 or fabp7a or slc27a1a or fabp4a or fabp4b or slc27a4 or LOC100710255 or fabp6 or slc27a6 or rbp5 or LOC100706504 or LOC100709431 or fabp10a or LOC100711849 or fabp2 or LOC100709185 or ENSONIG00000039952 or fabp3 or LOC100704475

2170. HMR_9788
   palmitate [lysosome] -> palmitate [cytosol]

2171. HMR_9789
   palmitolate [lysosome] -> palmitolate [cytosol]

2172. HMR_9790
   pentadecylic acid [lysosome] -> pentadecylic acid [cytosol]

2173. HMR 0215
   ATP [cytosol] + H2O [cytosol] + pentadecylic acid [cytosol] -> ADP [cytosol] + H+ [cytosol] + pentadecylic acid [extracellular] + Pi [cytosol]
   Genes: abca1b or LOC100694252

2174. HMR_0212
   pentadecylic acid [extracellular] -> pentadecylic acid [cytosol]
   Genes: cd36 or fabp7a or slc27a1a or fabp4a or fabp4b or slc27a4 or LOC100710255 or fabp6 or slc27a6 or rbp5 or LOC100706504 or LOC100709431 or fabp10a or LOC100711849 or fabp2 or LOC100709185 or ENSONIG00000039952 or fabp3 or LOC100704475

2175. HMR_9791
   physeteric acid [lysosome] -> physeteric acid [cytosol]

2176. HMR 0211
   ATP [cytosol] + H2O [cytosol] + physeteric acid [cytosol] -> ADP [cytosol] + H+ [cytosol] + physeteric acid [extracellular] + Pi [cytosol]
   Genes: abca1b or LOC100694252

2177. HMR 0208
   physeteric acid [extracellular] -> physeteric acid [cytosol]
   Genes: cd36 or fabp7a or slc27a1a or fabp4a or fabp4b or slc27a4 or LOC100710255 or fabp6 or slc27a6 or rbp5 or LOC100706504 or LOC100709431 or fabp10a or LOC100711849 or fabp2 or LOC100709185 or ENSONIG00000039952 or fabp3 or LOC100704475

2178. HMR_9792
   stearate [lysosome] -> stearate [cytosol]

2179. HMR 0253
   ATP [cytosol] + H2O [cytosol] + stearate [cytosol] -> ADP [cytosol] + H+ [cytosol] + Pi [cytosol] + stearate [extracellular]
   Genes: abca1b or LOC100694252
   Evidence: PMID 16858612

2180. HMR_0248
   stearate [extracellular] -> stearate [cytosol]
   Genes: cd36 or fabp7a or slc27a1a or fabp4a or fabp4b or slc27a4 or LOC100710255 or fabp6 or slc27a6 or rbp5 or LOC100706504 or LOC100709431 or fabp10a or LOC100711849 or fabp2 or LOC100709185 or ENSONIG00000039952 or fabp3 or LOC100704475
   Evidence: PMID 12883891, 12856180, 11023036, 1554704, 18021224, 4553030, 793184, 8725559, 8781017, 12739169

2181. HMR_8941, EC 6.2.1.-
   Na+ [extracellular] + stearate [extracellular] -> Na+ [cytosol] + stearate [cytosol]
   Genes: slc27a1a or slc27a4 or slc27a6 or LOC100711849

2182. Uptake of Octadecanoate (N-C18:0), EC 6.2.1.3
   ATP [cytosol] + CoA [cytosol] + stearate [extracellular] -> AMP [cytosol] + PPi [cytosol] + stearoyl-CoA [cytosol]
   Evidence: PMID 10518211, 20086080, 12856180

2183. Fatty Acid Intracellular Transport, EC 2.4.99.7
   stearoyl-CoA [cytosol] <-> stearoyl-CoA [peroxisome]

2184. Transport of Stearoyl Coenzyme A from Cytosol to Peroxisomes
   ATP [cytosol] + H2O [cytosol] + stearoyl-CoA [cytosol] -> ADP [cytosol] + H+ [cytosol] + Pi [cytosol] + stearoyl-CoA [peroxisome]
   Genes: abcd1

2185. HMR_9794
   tricosanoic acid [lysosome] -> tricosanoic acid [cytosol]

2186. HMR 0329
   ATP [cytosol] + H2O [cytosol] + tricosanoic acid [cytosol] -> ADP [cytosol] + H+ [cytosol] + Pi [cytosol] + tricosanoic acid [extracellular]
   Genes: abca1b or LOC100694252

2187. HMR 0326
   tricosanoic acid [extracellular] -> tricosanoic acid [cytosol]
   Genes: cd36 or fabp7a or slc27a1a or fabp4a or fabp4b or slc27a4 or LOC100710255 or fabp6 or slc27a6 or rbp5 or LOC100706504 or LOC100709431 or fabp10a or LOC100711849 or fabp2 or LOC100709185 or ENSONIG00000039952 or fabp3 or LOC100704475

2188. HMR_9795
   tridecylic acid [lysosome] -> tridecylic acid [cytosol]

2189. HMR 0194
   ATP [cytosol] + H2O [cytosol] + tridecylic acid [cytosol] -> ADP [cytosol] + H+ [cytosol] + Pi [cytosol] + tridecylic acid [extracellular]
   Genes: abca1b or LOC100694252

2190. HMR 0191
   tridecylic acid [extracellular] -> tridecylic acid [cytosol]
   Genes: cd36 or fabp7a or slc27a1a or fabp4a or fabp4b or slc27a4 or LOC100710255 or fabp6 or slc27a6 or rbp5 or LOC100706504 or LOC100709431 or fabp10a or LOC100711849 or fabp2 or LOC100709185 or ENSONIG00000039952 or fabp3 or LOC100704475

2191. HMR_9796
   ximenic acid [lysosome] -> ximenic acid [cytosol]

2192. HMR 0347
   ATP [cytosol] + H2O [cytosol] + ximenic acid [cytosol] -> ADP [cytosol] + H+ [cytosol] + Pi [cytosol] + ximenic acid [extracellular]
   Genes: abca1b or LOC100694252

2193. HMR 0344
   ximenic acid [extracellular] -> ximenic acid [cytosol]
   Genes: cd36 or fabp7a or slc27a1a or fabp4a or fabp4b or slc27a4 or LOC100710255 or fabp6 or slc27a6 or rbp5 or LOC100706504 or LOC100709431 or fabp10a or LOC100711849 or fabp2 or LOC100709185 or ENSONIG00000039952 or fabp3 or LOC100704475

2194. HMR_0652
   CDP-ethanolamine [cytosol] <-> CDP-ethanolamine [Golgi apparatus]

2195. HMR_0717
   CMP [cytosol] <-> CMP [Golgi apparatus]

2196. HMR_0731
   ceramide pool [cytosol] -> ceramide pool [Golgi apparatus]
   Genes: LOC100702486 or cert1 or LOC109204582

2197. HMR_0732
   CoA [cytosol] <-> CoA [Golgi apparatus]

2198. HMR_4892
   H2O [cytosol] <-> H2O [Golgi apparatus]

2199. HMR_4902
   O2 [cytosol] <-> O2 [Golgi apparatus]

2200. HMR 4955
   disialyl-T antigen [Golgi apparatus] -> disialyl-T antigen [cytosol]

2201. HMR 7173
   disialyl-T antigen [cytosol] <-> disialyl-T antigen [extracellular]

2202. HMR_6578
   ATP [cytosol] <-> ATP [Golgi apparatus]
   Genes: cope or copb1 or copg2 or LOC100702225 or arcn1b or copa or copb2

2203. HMR_7201
   Xyl-L-Ser-[protein] [endoplasmic reticulum] -> Xyl-L-Ser-[protein] [Golgi apparatus]

2204. HMR_7331
   GMP [cytosol] <-> GMP [Golgi apparatus]

2205. HMR 7431
   [protein]-L-serine [cytosol] <-> [protein]-L-serine [Golgi apparatus]

2206. HMR_7435
   UDP-N-acetylglucosamine [cytosol] -> UDP-N-acetylglucosamine [Golgi apparatus]

2207. HMR_7434
   UDP-N-acetylglucosamine [cytosol] + UMP [Golgi apparatus] <-> UDP-N-acetylglucosamine [Golgi apparatus] + UMP [cytosol]
   Genes: slc35d2

2208. HMR 7715
   UMP [cytosol] <-> UMP [lysosome]

2209. HMR_0917
   UMP [cytosol] -> UMP [Golgi apparatus]

2210. HMR_0918
   UDP-galactose [cytosol] + UMP [Golgi apparatus] <-> UDP-galactose [Golgi apparatus] + UMP [cytosol]
   Genes: slc35a3a or slc35b4 or slc35a3b or slc35d2

2211. HMR_4125
   UDP-xylose [cytosol] + UMP [Golgi apparatus] <-> UDP-xylose [Golgi apparatus] + UMP [cytosol]
   Genes: slc35b4

2212. HMR_7204
   UDP-glucuronate [cytosol] + UMP [Golgi apparatus] <-> UDP-glucuronate [Golgi apparatus] + UMP [cytosol]

2213. HMR_7433
   UDP-N-acetyl-D-galactosamine [cytosol] + UMP [Golgi apparatus] <-> UDP-N-acetyl-D-galactosamine [Golgi apparatus] + UMP [cytosol]
   Genes: slc35a2

2214. HMR_8857
   UDP-glucose [cytosol] + UMP [Golgi apparatus] <-> UDP-glucose [Golgi apparatus] + UMP [cytosol]
   Genes: slc35a3a or slc35b4 or slc35a3b or slc35d2

2215. HMR_4126
   UDP-xylose [endoplasmic reticulum] + UMP [cytosol] -> UDP-xylose [cytosol] + UMP [endoplasmic reticulum]
   Evidence: PMID 9759482

2216. HMR_4879
   UDP-glucose [cytosol] + UMP [endoplasmic reticulum] <-> UDP-glucose [endoplasmic reticulum] + UMP [cytosol]
   Evidence: PMID 9759482

2217. HMR_4878
   UDP-glucose [cytosol] <-> UDP-glucose [endoplasmic reticulum]
   Evidence: PMID 7050120

2218. HMR_4880
   UDP-glucuronate [cytosol] + UMP [endoplasmic reticulum] <-> UDP-glucuronate [endoplasmic reticulum] + UMP [cytosol]
   Genes: slc35d1a or LOC100708925
   Evidence: PMID 9759482

2219. HMR_4123
   UDP-glucuronate [cytosol] <-> UDP-glucuronate [endoplasmic reticulum]
   Evidence: PMID 16611737, 18307097

2220. HMR_8369
   UDP-N-acetyl-D-galactosamine [cytosol] + UMP [endoplasmic reticulum] <-> UDP-N-acetyl-D-galactosamine [endoplasmic reticulum] + UMP [cytosol]
   Genes: slc35d1a or LOC100708925

2221. HMR_8859
   UMP [cytosol] <-> UMP [endoplasmic reticulum]

2222. HMR_4881
   UDP-N-acetylglucosamine [cytosol] + UMP [endoplasmic reticulum] -> UDP-N-acetylglucosamine [endoplasmic reticulum] + UMP [cytosol]
   Genes: slc35d2
   Evidence: PMID 12759756, 17466261, 9759482

2223. HMR 6385
   UDP-galactose [cytosol] + UMP [endoplasmic reticulum] -> UDP-galactose [endoplasmic reticulum] + UMP [cytosol]
   Genes: slc35a2
   Evidence: PMID 12759756

2224. HMR 7437
   sialyl-Tn antigen [Golgi apparatus] -> sialyl-Tn antigen [cytosol]

2225. HMR 7184
   sialyl-Tn antigen [cytosol] <-> sialyl-Tn antigen [extracellular]

2226. HMR_7693
   CMP [Golgi apparatus] + CMP-N-acetylneuraminate [cytosol] <-> CMP [cytosol] + CMP-N-acetylneuraminate [Golgi apparatus]
   Genes: slc35a1

2227. HMR_7694
   H+ [cytosol] + K+ [Golgi apparatus] <-> H+ [Golgi apparatus] + K+ [cytosol]
   Genes: slc9a7 or slc9a8

2228. HMR_7695
   H+ [cytosol] + Na+ [Golgi apparatus] <-> H+ [Golgi apparatus] + Na+ [cytosol]
   Genes: slc9a7 or slc9a8

2229. HMR_7740
   PAPS [cytosol] <-> PAPS [Golgi apparatus]
   Genes: slc35b2

2230. HMR_7743
   GDP [cytosol] + H+ [cytosol] <-> GDP [Golgi apparatus] + H+ [Golgi apparatus]
   Genes: kpna6 or xpo7 or xpo6

2231. HMR_7793
   H+ [cytosol] <-> H+ [Golgi apparatus]

2232. HMR 8084
   cGMP [cytosol] <-> cGMP [Golgi apparatus]

2233. HMR 8086
   cAMP [cytosol] <-> cAMP [Golgi apparatus]

2234. HMR_8153
   gal-glcnac-gal-globoside [cytosol] <-> gal-glcnac-gal-globoside [Golgi apparatus]

2235. HMR_8157
   sialyl(1,3)-sialyl(2,6)-galactosylgloboside [cytosol] <-> sialyl(1,3)-sialyl(2,6)-galactosylgloboside [Golgi apparatus]

2236. HMR_8160
   sialyl(2,3)-sialyl(2,6)-galactosylgloboside [cytosol] <-> sialyl(2,3)-sialyl(2,6)-galactosylgloboside [Golgi apparatus]

2237. HMR_8163
   disialylgalactosylgloboside [cytosol] <-> disialylgalactosylgloboside [Golgi apparatus]

2238. HMR_8195
   beta-GalNAc-globoside [cytosol] <-> beta-GalNAc-globoside [Golgi apparatus]

2239. HMR_8199
   alpha-GalNAc-globoside [cytosol] <-> alpha-GalNAc-globoside [Golgi apparatus]

2240. HMR_8205
   D-galactosyl-N-acylsphingosine [cytosol] <-> D-galactosyl-N-acylsphingosine [Golgi apparatus]

2241. HMR_8207
   sulfatide galactocerebroside [cytosol] <-> sulfatide galactocerebroside [Golgi apparatus]

2242. HMR_8213
   digalactosylceramidesulfate [cytosol] <-> digalactosylceramidesulfate [Golgi apparatus]

2243. HMR_8215
   digalactosylceramide [cytosol] <-> digalactosylceramide [Golgi apparatus]

2244. HMR_8222
   fucosyl-galactosylgloboside [cytosol] <-> fucosyl-galactosylgloboside [Golgi apparatus]

2245. HMR_8230
   9-O-acetylated-GD3 [cytosol] <-> 9-O-acetylated-GD3 [Golgi apparatus]

2246. HMR_8232
   9-O-acetylated-GT3 [cytosol] <-> 9-O-acetylated-GT3 [Golgi apparatus]

2247. HMR_8241
   SM pool [cytosol] <-> SM pool [Golgi apparatus]

2248. Vesicle Transport of Sphingomyelin from Golgi to Extracellular
   SM pool [Golgi apparatus] -> SM pool [extracellular]

2249. Endocytosis of Sphingomyelin
   ATP [lysosome] + H2O [lysosome] + SM pool [extracellular] -> ADP [lysosome] + H+ [lysosome] + Pi [lysosome] + SM pool [lysosome]

2250. HMR_8252
   galgalgalthcrm heparan sulfate [cytosol] <-> galgalgalthcrm heparan sulfate [Golgi apparatus]

2251. HMR_8265
   fucacgalfucgalacglcgalgluside heparan sulfate [cytosol] <-> fucacgalfucgalacglcgalgluside heparan sulfate [Golgi apparatus]

2252. HMR_8269
   fucgalfucgalacglcgalgluside heparan sulfate [cytosol] <-> fucgalfucgalacglcgalgluside heparan sulfate [Golgi apparatus]

2253. HMR_8272
   glycolipid [cytosol] <-> glycolipid [Golgi apparatus]

2254. HMR_8282
   galfuc12gal14acglcgalgluside heparan sulfate [cytosol] <-> galfuc12gal14acglcgalgluside heparan sulfate [Golgi apparatus]

2255. HMR_8289
   type III A glycolipid [cytosol] <-> type III A glycolipid [Golgi apparatus]

2256. HMR_8296
   type IIIAb [cytosol] <-> type IIIAb [Golgi apparatus]

2257. HMR_8299
   galfucgalacglcgal14acglcgalgluside heparan sulfate [cytosol] <-> galfucgalacglcgal14acglcgalgluside heparan sulfate [Golgi apparatus]

2258. Blood Group Intracellular Transport, EC 3.2.1.23
   galfucgalacglcgal14acglcgalgluside heparan sulfate [Golgi apparatus] <-> G00083 [cytosol]

2259. HMR_9646
   G00083 [cytosol] <-> G00083 [extracellular]

2260. HMR_8303
   galgalfucfucgalacglcgalacglcgal14acglcgalgluside heparan sulfate [cytosol] <-> galgalfucfucgalacglcgalacglcgal14acglcgalgluside heparan sulfate [Golgi apparatus]

2261. HMR_8310
   fucfucfucgalacglc13galacglcgal14acglcgalgluside heparan sulfate [cytosol] <-> fucfucfucgalacglc13galacglcgal14acglcgalgluside heparan sulfate [Golgi apparatus]

2262. HMR_8312
   fucfuc132galacglcgal14acglcgalgluside heparan sulfate [cytosol] <-> fucfuc132galacglcgal14acglcgalgluside heparan sulfate [Golgi apparatus]

2263. HMR_8314
   fucfucfucgalacglcgal14acglcgalgluside heparan sulfate [cytosol] <-> fucfucfucgalacglcgal14acglcgalgluside heparan sulfate [Golgi apparatus]

2264. HMR_8320
   IV3Neu5Ac,III4Fuc-Lc4Cer [cytosol] <-> IV3Neu5Ac,III4Fuc-Lc4Cer [Golgi apparatus]

2265. HMR_8323
   lacto-N-fucopentaosyl-III-ceramide [cytosol] <-> lacto-N-fucopentaosyl-III-ceramide [Golgi apparatus]

2266. HMR_8328
   3,8-LD1 [cytosol] <-> 3,8-LD1 [Golgi apparatus]

2267. HMR_8335
   III3Fuc-nLc6Cer [cytosol] <-> III3Fuc-nLc6Cer [Golgi apparatus]

2268. HMR_8338
   VI3NeuAc-nLc6Cer [cytosol] <-> VI3NeuAc-nLc6Cer [Golgi apparatus]

2269. HMR_8673
   CO2 [cytosol] <-> CO2 [Golgi apparatus]

2270. HMR_8793
   PAP [Golgi apparatus] -> PAP [cytosol]

2271. HMR_8834
   Pi [Golgi apparatus] -> Pi [cytosol]

2272. HMR_8856
   UDP-galactose [cytosol] -> UDP-galactose [Golgi apparatus]

2273. HMR_8874
   IV3NeuAc,III3Fuc-nLc4Cer [cytosol] <-> IV3NeuAc,III3Fuc-nLc4Cer [Golgi apparatus]

2274. HMR_8880
   GD1beta [cytosol] <-> GD1beta [Golgi apparatus]

2275. HMR_8882
   GD1c [cytosol] <-> GD1c [Golgi apparatus]

2276. HMR_8895
   GP1calpha [cytosol] <-> GP1calpha [Golgi apparatus]

2277. HMR_8897
   GP1c [cytosol] <-> GP1c [Golgi apparatus]

2278. HMR_8900
   GQ1balpha [cytosol] <-> GQ1balpha [Golgi apparatus]

2279. HMR_8902
   GQ1b [cytosol] <-> GQ1b [Golgi apparatus]

2280. HMR_8904
   GT1a [cytosol] <-> GT1a [Golgi apparatus]

2281. HMR_8920
   mannose [Golgi apparatus] -> mannose [cytosol]

2282. HMR_9664
   1,2-diacylglycerol-LD-TAG pool [Golgi apparatus] -> 1,2-diacylglycerol-LD-TAG pool [cytosol]

2283. HMR 9665
   AMP [Golgi apparatus] <-> AMP [cytosol]

2284. HMR_9666
   phosphatidate-LD-PC pool [Golgi apparatus] -> phosphatidate-LD-PC pool [cytosol]

2285. phosphatidate-LD-PC pool transport(Cytosol to Mitochondria)
   phosphatidate-LD-PC pool [cytosol] <-> phosphatidate-LD-PC pool [mitochondria]

2286. HMR 9667
   n5m2masn [Golgi apparatus] <-> n5m2masn [cytosol]

2287. HMR 9648
   n5m2masn [cytosol] <-> n5m2masn [extracellular]

2288. HMR_9668
   glcnac-alpha-1,4-core 2 [Golgi apparatus] <-> glcnac-alpha-1,4-core 2 [cytosol]

2289. HMR_9655
   glcnac-alpha-1,4-core 2 [cytosol] <-> glcnac-alpha-1,4-core 2 [extracellular]

2290. HMR 9669
   core 5 [Golgi apparatus] <-> core 5 [cytosol]

2291. HMR 9660
   core 5 [cytosol] <-> core 5 [extracellular]

2292. HMR 9670
   core 7 [Golgi apparatus] <-> core 7 [cytosol]

2293. HMR 9661
   core 7 [cytosol] <-> core 7 [extracellular]

2294. HMR 9671
   core 8 [Golgi apparatus] <-> core 8 [cytosol]

2295. HMR 9662
   core 8 [cytosol] <-> core 8 [extracellular]

2296. HMR 7182
   G00032 [Golgi apparatus] -> G00032 [extracellular]

2297. HMR 7330
   G00022 [Golgi apparatus] -> G00022 [extracellular]

2298. HMR_4313
   D-glucitol [cytosol] <-> D-glucitol [Golgi apparatus]
   Genes: cope or copb1 or copg2 or LOC100702225 or arcn1b or copa or copb2

2299. HMR_7307
   (alpha-D-mannosyl)8-beta-D-mannosyl-diacetylchitobiosyl-L-asparagine (protein) [endoplasmic reticulum] -> (alpha-D-mannosyl)8-beta-D-mannosyl-diacetylchitobiosyl-L-asparagine (protein) [Golgi apparatus]

2300. HMR_1809
   5beta-cholestan-3alpha,7alpha,12alpha-triol [cytosol] <-> 5beta-cholestan-3alpha,7alpha,12alpha-triol [endoplasmic reticulum]

2301. HMR_0730
   ceramide pool [cytosol] <-> ceramide pool [endoplasmic reticulum]
   Genes: prkd1 or LOC100711919 or ppm1lb or LOC100690067 or csnk1g2b or LOC100701968 or LOC100702486 or cert1 or vapal or ppm1la or LOC109204582
   Evidence: PMID 10856719

2302. HMR_0768
   glucosylceramide pool [cytosol] -> glucosylceramide pool [endoplasmic reticulum]
   Genes: LOC100702486 or cert1 or LOC109204582
   Evidence: PMID 10856719

2303. HMR 0966
   5(S)-HETE [cytosol] -> 5(S)-HETE [endoplasmic reticulum]

2304. HMR_1143
   5-oxo-6-trans-LTB4 [cytosol] <-> 5-oxo-6-trans-LTB4 [endoplasmic reticulum]

2305. HMR_1189
   5-oxo-(6E)-12-epi-LTB4 [cytosol] <-> 5-oxo-(6E)-12-epi-LTB4 [endoplasmic reticulum]

2306. HMR_1240
   10,11-dihydro-20-trihydroxy-LTB4 [endoplasmic reticulum] -> 10,11-dihydro-20-trihydroxy-LTB4 [cytosol]

2307. HMR_1252
   20-CoA-20-oxo-LTB4 [cytosol] <-> 20-CoA-20-oxo-LTB4 [endoplasmic reticulum]

2308. HMR_1269
   10,11-dihydro-LTB4-CoA [cytosol] -> 10,11-dihydro-LTB4-CoA [endoplasmic reticulum]

2309. Transport of Thromboxane B2
   thromboxane B2 [cytosol] <-> thromboxane B2 [endoplasmic reticulum]

2310. Prostaglandin-Endoperoxide Synthase, EC 1.14.99.1
   2 H+ [cytosol] + prostaglandin G1 [cytosol] <-> H2O [endoplasmic reticulum] + prostaglandin H1 [cytosol]
   Genes: LOC100704809 or ptgs2b or ptgs1

2311. HMR_1937
   pregnenolone [cytosol] <-> pregnenolone [endoplasmic reticulum]

2312. HMR_1998
   cortisol [cytosol] <-> cortisol [endoplasmic reticulum]

2313. HMR_2039
   estrone [cytosol] <-> estrone [endoplasmic reticulum]

2314. HMR_2066
   estrone-2,3-quinone [cytosol] <-> estrone-2,3-quinone [endoplasmic reticulum]

2315. HMR_2081
   estrone-3,4-quinone [cytosol] <-> estrone-3,4-quinone [endoplasmic reticulum]

2316. HMR_2092
   17beta-estradiol-3,4-quinone [cytosol] <-> 17beta-estradiol-3,4-quinone [endoplasmic reticulum]

2317. HMR_2103
   17beta-estradiol-2,3-quinone [cytosol] <-> 17beta-estradiol-2,3-quinone [endoplasmic reticulum]

2318. HMR_2554
   leukotriene B5 [cytosol] <-> leukotriene B5 [endoplasmic reticulum]

2319. HMR 3953
   6-phospho-D-gluconate [cytosol] <-> 6-phospho-D-gluconate [endoplasmic reticulum]

2320. HMR_4846
   AMP [cytosol] + ATP [endoplasmic reticulum] <-> AMP [endoplasmic reticulum] + ATP [cytosol]
   Evidence: PMID 14598172, 18406340, 9759482

2321. HMR_4856
   glucose-6-phosphate [cytosol] <-> glucose-6-phosphate [endoplasmic reticulum]
   Genes: gpib or slc37a4a or gpia
   Evidence: PMID 11879177, 12062448

2322. HMR_4876
   ribose-5-phosphate [cytosol] <-> ribose-5-phosphate [endoplasmic reticulum]

2323. HMR_4877
   ribulose-5-phosphate [cytosol] <-> ribulose-5-phosphate [endoplasmic reticulum]
   Evidence: PMID 16756494

2324. HMR_4883
   H2O [cytosol] <-> H2O [endoplasmic reticulum]
   Evidence: PMID 3888072, 4684694

2325. HMR_4894
   O2 [cytosol] <-> O2 [endoplasmic reticulum]

2326. HMR_4906
   ADP [endoplasmic reticulum] + ATP [cytosol] -> ADP [cytosol] + ATP [endoplasmic reticulum]
   Genes: LOC100697135 or ak9 or ENSONIG00000019333 or nme6 or LOC100696772 or nme3 or nme4 or nme5
   Evidence: PMID 1459, 18406340, 8132483, 14598172

2327. HMR_4913
   CoA [cytosol] <-> CoA [endoplasmic reticulum]
   Evidence: PMID 14598172

2328. HMR_4917
   CO2 [cytosol] <-> CO2 [endoplasmic reticulum]
   Evidence: PMID 3888072, 911815

2329. HMR_4941
   CMP [cytosol] <-> CMP [endoplasmic reticulum]
   Evidence: PMID 7325681

2330. HMR_5012
   N-acetyl-D-mannosamine [endoplasmic reticulum] -> N-acetyl-D-mannosamine [extracellular]

2331. HMR_5205
   apoA1 [cytosol] -> apoA1 [endoplasmic reticulum]
   Evidence: PMID 12006608

2332. HMR_5245
   VLDL [endoplasmic reticulum] -> VLDL [extracellular]

2333. HMR_0006, EC 3.1.1.34, 3.1.1.23
   VLDL -> 10385 TAG-VLDL pool + VLDL remnant  (extracellular)
   Genes: lpla or abhd12 or hspg2 or abhd6b or mgll

2334. HMR_0007, EC 3.1.1.34
   H2O + TAG-VLDL pool -> 1,2-diacylglycerol-VLDL pool + fatty acid-VLDL pool  (extracellular)
   Genes: lpla

2335. Lipoprotein Lipase, EC 3.1.1.34
   1,2-diacylglycerol-VLDL pool + H2O -> 1-acylglycerol-VLDL pool + fatty acid-VLDL pool  (extracellular)
   Genes: lpla

2336. HMR_0009
   1-acylglycerol-VLDL pool [extracellular] -> 1-acylglycerol-VLDL pool [cytosol]

2337. Triacylglycerol Transport, EC 3.1.6.2
   TAG-VLDL pool [extracellular] <-> TAG-VLDL pool [cytosol]

2338. Export of Triglyceride
   TAG-VLDL pool [cytosol] -> TAG-VLDL pool [extracellular]

2339. TAG-VLDL pool transport (Cytosol to Endoplasmic reticulum)
   TAG-VLDL pool [cytosol] <-> TAG-VLDL pool [endoplasmic reticulum]

2340. HMR_5342
   H+ [cytosol] + Pi [cytosol] <-> H+ [endoplasmic reticulum] + Pi [endoplasmic reticulum]
   Genes: slc17a5 or LOC100707951 or si:ch1073-513e17.1 or slc17a7a or LOC100692232
   Evidence: PMID 8691743

2341. HMR_5347
   PPi [cytosol] <-> PPi [endoplasmic reticulum]
   Evidence: PMID 3031070, 6253473

2342. HMR_5354
   CDP-choline [cytosol] <-> CDP-choline [endoplasmic reticulum]

2343. HMR_6386
   glucose-6-phosphate [cytosol] + Pi [endoplasmic reticulum] -> glucose-6-phosphate [endoplasmic reticulum] + Pi [cytosol]
   Genes: slc37a4a
   Evidence: PMID 12811562

2344. HMR_6387
   Na+ [cytosol] + Pi [cytosol] <-> Na+ [endoplasmic reticulum] + Pi [endoplasmic reticulum]
   Evidence: PMID 17466261

2345. HMR_6388
   Pi [endoplasmic reticulum] + PPi [cytosol] <-> Pi [cytosol] + PPi [endoplasmic reticulum]
   Evidence: PMID 8691743

2346. HMR_6425
   alpha-tocotrienol [cytosol] <-> alpha-tocotrienol [endoplasmic reticulum]

2347. HMR_6430
   13-carboxy-alpha-tocotrienol [endoplasmic reticulum] -> 13-carboxy-alpha-tocotrienol [cytosol]

2348. HMR_6431
   13-carboxy-alpha-tocotrienol [cytosol] -> 13-carboxy-alpha-tocotrienol [mitochondria]

2349. HMR_6445
   13-carboxy-gamma-tocotrienol [endoplasmic reticulum] -> 13-carboxy-gamma-tocotrienol [cytosol]

2350. HMR_6446
   13-carboxy-gamma-tocotrienol [cytosol] -> 13-carboxy-gamma-tocotrienol [mitochondria]

2351. HMR_6463
   gamma-tocopherol [cytosol] <-> gamma-tocopherol [endoplasmic reticulum]

2352. HMR_6468
   13-carboxy-gamma-tocopherol [cytosol] <-> 13-carboxy-gamma-tocopherol [endoplasmic reticulum]

2353. HMR_6475
   alpha-tocopherol [cytosol] <-> alpha-tocopherol [endoplasmic reticulum]

2354. HMR_6480
   13-carboxy-alpha-tocopherol [endoplasmic reticulum] -> 13-carboxy-alpha-tocopherol [cytosol]

2355. HMR_6481
   13-carboxy-alpha-tocopherol [cytosol] -> 13-carboxy-alpha-tocopherol [mitochondria]

2356. HMR 7257
   dolichyl-phosphate [endoplasmic reticulum] -> dolichyl-phosphate [cytosol]

2357. HMR_7262
   dolichol [cytosol] <-> dolichol [endoplasmic reticulum]

2358. HMR_7272
   dolichyl-phosphate-D-mannose [cytosol] -> dolichyl-phosphate-D-mannose [endoplasmic reticulum]

2359. HMR_7273
   G00006 [cytosol] -> G00006 [endoplasmic reticulum]

2360. HMR_7766
   SAM [cytosol] <-> SAM [endoplasmic reticulum]

2361. HMR_7768
   SAH [cytosol] <-> SAH [endoplasmic reticulum]

2362. HMR_7772
   NAD+ [endoplasmic reticulum] -> NAD+ [cytosol]

2363. HMR_7776
   NADH [cytosol] -> NADH [endoplasmic reticulum]

2364. HMR_7778
   NADP+ [endoplasmic reticulum] -> NADP+ [cytosol]

2365. HMR_7780
   NADPH [cytosol] -> NADPH [endoplasmic reticulum]

2366. HMR_7784
   AMP [cytosol] <-> AMP [endoplasmic reticulum]

2367. HMR_7789
   FADH2 [cytosol] -> FADH2 [endoplasmic reticulum]

2368. HMR_7791
   FAD [endoplasmic reticulum] -> FAD [cytosol]

2369. HMR_7929
   11-deoxycortisol [cytosol] <-> 11-deoxycortisol [endoplasmic reticulum]

2370. HMR_7933
   11-deoxycorticosterone [cytosol] <-> 11-deoxycorticosterone [endoplasmic reticulum]

2371. HMR 7947
   pregnenolone sulfate [cytosol] <-> pregnenolone sulfate [endoplasmic reticulum]

2372. HMR_7953
   dehydroepiandrosterone [cytosol] <-> dehydroepiandrosterone [endoplasmic reticulum]

2373. HMR_7956
   testosterone [cytosol] <-> testosterone [endoplasmic reticulum]

2374. HMR_7960
   6beta-hydroxytestosterone [cytosol] <-> 6beta-hydroxytestosterone [endoplasmic reticulum]

2375. HMR_7963
   estrone-glucuronide [cytosol] <-> estrone-glucuronide [endoplasmic reticulum]

2376. HMR_7966
   androsterone-glucuronide [cytosol] <-> androsterone-glucuronide [endoplasmic reticulum]

2377. HMR_7969
   estradiol-17beta [cytosol] <-> estradiol-17beta [endoplasmic reticulum]

2378. HMR_7981
   etiocholan-3alpha-ol-17-one 3-glucuronide [cytosol] <-> etiocholan-3alpha-ol-17-one 3-glucuronide [endoplasmic reticulum]

2379. HMR_7983
   estriol [cytosol] <-> estriol [endoplasmic reticulum]